Solute transport > porins > outer membrane porin (OEP24)
Trochodendron aralioides, MapMan bin assignment (PLAZA 5.0)

Identifier: 24.4.4
Parent bin: Solute transport > porins

Genes assigned to this bin (3):
- TAR381G0714
- TAR625G0668
- TAR636G1385
